A KEGG organism pathway
Organism: Rhodococcus sacchari (Prokaryotes > Bacteria > Actinomycetota > Rhodococcus)
The steps and any description are KEGG's general ones. This genome's genes are matched to them by orthology.
Only part of this genome's gene assignments is listed here.

[Interactions and regulation (reference wiring, genes placed by orthology)]
- mtrB activates mtrA by phosphorylation.
- mtrA induces expression of dnaA.

[Genes]
- cydB (OED52_03240): cytochrome bd ubiquinol oxidase subunit II [K00426; EC 7.1.1.7]
- OED52_08350: [protein-PII] uridylyltransferase [K00990; EC 2.7.7.59]
- pstS (OED52_03295): phosphate transport system substrate-binding protein [K02040]
- dnaA (OED52_00005): chromosomal replication initiator protein [K02313]
- uraH (OED52_05575): 5-hydroxyisourate hydrolase [K07127; EC 3.5.2.17]
- mtrB (OED52_14240): two-component system, OmpR family, sensor histidine kinase MtrB [K07654; EC 2.7.13.3]
- mtrA (OED52_14245): two-component system, OmpR family, response regulator MtrA [K07670]
- OED52_01750: Crp/Fnr family transcriptional regulator [K10914]
- OED52_08690: metal ABC transporter ATP-binding protein [K11603; EC 7.2.2.5]
- OED52_17580: protein tyrosine phosphatase [K25307; EC 3.1.3.48]

Name of this pathway: Two-component system - Rhodococcus sacchari
KEGG pathway rsf02020
Class: Environmental Information Processing > Signal transduction
